Organism: Mus musculus (translated from human by orthology)
Evidence: text mining, prediction, high-throughput screens or automatic expansion of pathway diagrams; not curated as such by hand

Text-mined or predicted regulation:
- Transcription factors without a cited paper, each regulates transcription of [this gene product]: Ahr, Fli1, Hnf4g, Lyl1, Meis1, Myb, Myod1, Nfe2, Nfkb1, Nfkb2, Pgr, Smad3, Tcf4, Tfap4, Zfp644, Znf143 [ReMap, DoRothEA confidence D]; Cebpa [JASPAR, PAZAR, ReMap, DoRothEA confidence B]; Ctcf, Runx1, Tfap2c [PAZAR, ReMap, DoRothEA confidence B]; E2f1, Egr1, Esr1, Ets1, Foxa1, Foxp1, Gata3, Hnf4a, Mitf, Prdm14, Sox2, Spi1, Stat1, Tal1 [PAZAR, DoRothEA confidence D]; Tp53 [HOCOMOCO, JASPAR, PAZAR, DoRothEA confidence C]; Tp73 [HOCOMOCO, JASPAR, ReMap, DoRothEA confidence C]

Target: Mvb12b
Identifier: Q6KAU4
Protein name: Multivesicular body subunit 12B